Menaquinone biosynthesis in Lutibacter agarilyticus

Class: Quinol/quinone metabolism. Proteins placed by automatic annotation (unreviewed entries).

Sub-pathway: menaquinol from 1,4-dihydroxy-2-naphthoate
Step 1 of 2: 1,4-dihydroxy-2-naphthoate polyprenyltransferase (EC 2.5.1.74). Genes: menA (SAMN06265371_104285, A0A238X1N8)
  an all-trans-polyprenyl diphosphate + 1,4-dihydroxy-2-naphthoate + H(+) = a 2-demethylmenaquinol + CO2 + diphosphate [RHEA:26478]
Step 2 of 2: demethylmenaquinone methyltransferase (EC 2.1.1.163). Genes: menG (SAMN06265371_103407, A0A238WNN1)
  a 2-demethylmenaquinol + S-adenosyl-L-methionine = a menaquinol + S-adenosyl-L-homocysteine + H(+) [RHEA:42640]

Not placed at a step:
Member: 2-succinyl-5-enolpyruvyl-6-hydroxy-3-cyclohexene-1-carboxylic-acid synthase (EC 2.2.1.9). Genes: menD (SAMN06265371_10680, A0A238XI48)
  isochorismate + 2-oxoglutarate + H(+) = 5-enolpyruvoyl-6-hydroxy-2-succinyl-cyclohex-3-ene-1-carboxylate + CO2 [RHEA:25593]
Member: 1,4-dihydroxy-2-naphthoyl-CoA synthase (EC 4.1.3.36). Genes: menB (SAMN06265371_10687, A0A238XJY5)
  2-succinylbenzoyl-CoA + H(+) = 1,4-dihydroxy-2-naphthoyl-CoA + H2O [RHEA:26562]
